(S)-3-hydroxy-3-methylglutaryl-CoA degradation in Phanerochaete carnosa HHB-10118-sp

Class: Metabolic intermediate metabolism. Proteins placed by automatic annotation (unreviewed entries).

Sub-pathway: acetoacetate from (S)-3-hydroxy-3-methylglutaryl-CoA
Step 1 of 1: hydroxymethylglutaryl-CoA lyase (EC 4.1.3.4). Genes: PHACADRAFT_254033 (K5WC04)
  (3S)-3-hydroxy-3-methylglutaryl-CoA = acetoacetate + acetyl-CoA [RHEA:24404]
